Acetyl-CoA biosynthesis in Thermomonospora curvata DSM 43183

Class: Metabolic intermediate biosynthesis. Proteins placed by automatic annotation (unreviewed entries).

Sub-pathway: acetyl-CoA from acetate
Step 1 of 2: acetate kinase (EC 2.7.2.1). Genes: ackA (Tcur_1272, D1A9F9)
  acetate + ATP = acetyl phosphate + ADP [RHEA:11352]
